Fatty acid biosynthesis in Bacteroides cutis (metagenomic species pangenome msp_0363)
Subsystem of Gut microbiome atlas model msp_0363, a genome-scale metabolic model of Bacteroides cutis (metagenomic species pangenome msp_0363). It holds 43 reactions.
The model file names no subsystems; reactions are grouped by the subsystem or pathway that their identifiers have in BiGG, VMH, KEGG or MetaCyc, so a group may be only a fragment of its pathway.

1. Acetyl-CoA:carbon-dioxide ligase (ADP-forming), EC 6.4.1.2
   ATP + Acetyl-CoA + H2CO3 <-> ADP + Phosphate + H+ + Malonyl-CoA  (cytosol)

2. malonyl-ACP:[acyl-carrier-protein] transferase, EC 2.3.1.0, 2.3.1.39, 2.3.1.85, 2.3.1.86
   Malonyl-CoA + ACP <-> CoA + Malonyl-acyl-carrierprotein-  (cytosol)

3. Octanoyl-[acyl-carrier protein]:malonyl-[acyl-carrier-protein], EC 2.3.1.41, 2.3.1.85, 2.3.1.86, 2.3.1.179, 2.3.1.180
   H+ + Octanoyl-ACP + Malonyl-acyl-carrierprotein- -> CO2 + 3-oxodecanoyl-acp + ACP  (cytosol)

4. (3R)-3-Hydroxydecanoyl-[acyl-carrier-protein]:NADP+ oxidoreductase, EC 1.1.1.100, 2.3.1.85, 2.3.1.86
   NADPH + H+ + 3-oxodecanoyl-acp -> NADP + (R)-3-Hydroxydecanoyl-[acyl-carrier protein]  (cytosol)

5. (3R)-3-Hydroxybutanoyl-[acyl-carrier-protein] hydro-lyase, EC 2.3.1.85, 2.3.1.86, 4.2.1.58, 4.2.1.60, 4.2.1.61
   (R)-3-Hydroxydecanoyl-[acyl-carrier protein] <-> H2O + (2E)-Decenoyl-[acp]  (cytosol)

6. Decanoyl-[acyl-carrier protein]:malonyl-CoA, EC 1.3.1.9, 2.3.1.86
   NADH + H+ + (2E)-Decenoyl-[acp] -> NAD + Decanoyl-ACP  (cytosol)

7. Decanoyl-[acyl-carrier protein]:malonyl-[acyl-carrier-protein], EC 2.3.1.41, 2.3.1.85, 2.3.1.86, 2.3.1.179, 2.3.1.180
   H+ + Decanoyl-ACP + Malonyl-acyl-carrierprotein- -> CO2 + 3-oxododecanoyl-acp + ACP  (cytosol)

8. (3R)-3-Hydroxydodecanoyl-[acyl-carrier-protein]:NADP+ oxidoreductase, EC 1.1.1.100, 2.3.1.85, 2.3.1.86
   NADPH + H+ + 3-oxododecanoyl-acp -> NADP + D-3-Hydroxydodecanoyl-[acp]  (cytosol)

9. (3R)-3-Hydroxybutanoyl-[acyl-carrier-protein] hydro-lyase, EC 2.3.1.85, 2.3.1.86, 4.2.1.58, 4.2.1.60, 4.2.1.61
   D-3-Hydroxydodecanoyl-[acp] <-> H2O + (2E)-Dodecenoyl-[acp]  (cytosol)

10. Dodecanoyl-[acyl-carrier protein]:malonyl-CoA, EC 1.3.1.9, 2.3.1.86
   NADH + H+ + (2E)-Dodecenoyl-[acp] -> NAD + Dodecanoyl-ACP  (cytosol)

11. dodecanoyl-[acyl-carrier-protein]:malonyl-[acyl-carrier-protein], EC 2.3.1.41, 2.3.1.85, 2.3.1.86, 2.3.1.179, 2.3.1.180
   H+ + Dodecanoyl-ACP + Malonyl-acyl-carrierprotein- -> CO2 + 3-oxotetradecanoyl-acp + ACP  (cytosol)

12. (3R)-3-Hydroxytetradecanoyl-[acyl-carrier-protein]:NADP+, EC 1.1.1.100, 2.3.1.85, 2.3.1.86
   NADPH + H+ + 3-oxotetradecanoyl-acp -> NADP + HMA  (cytosol)

13. (3R)-3-Hydroxypalmitoyl-[acyl-carrier-protein] hydro-lyase, EC 2.3.1.85, 2.3.1.86, 4.2.1.61
   HMA <-> H2O + (2E)-Tetradecenoyl-[acp]  (cytosol)

14. Tetradecanoyl-[acyl-carrier protein]:malonyl-CoA, EC 1.3.1.9, 2.3.1.86
   NADH + H+ + (2E)-Tetradecenoyl-[acp] -> NAD + Myristoyl-ACP  (cytosol)

15. Tetradecanoyl-[acyl-carrier protein]:malonyl-[acyl-carrier-protein], EC 2.3.1.41, 2.3.1.85, 2.3.1.86, 2.3.1.179, 2.3.1.180
   H+ + Myristoyl-ACP + Malonyl-acyl-carrierprotein- -> CO2 + 3-oxohexadecanoyl-acp + ACP  (cytosol)

16. (3R)-3-Hydroxypalmitoyl-[acyl-carrier-protein]:NADP+ oxidoreductase, EC 1.1.1.100, 2.3.1.85, 2.3.1.86
   NADPH + H+ + 3-oxohexadecanoyl-acp -> NADP + R-3-hydroxypalmitoyl-acyl-carrierprotein-  (cytosol)

17. (3R)-3-Hydroxypalmitoyl-[acyl-carrier-protein] hydro-lyase, EC 2.3.1.85, 2.3.1.86, 4.2.1.61
   R-3-hydroxypalmitoyl-acyl-carrierprotein- <-> H2O + (2E)-Hexadecenoyl-[acp]  (cytosol)

18. Hexadecanoyl-[acyl-carrier protein]:malonyl-CoA, EC 1.3.1.9, 2.3.1.86
   NADH + H+ + (2E)-Hexadecenoyl-[acp] -> NAD + hexadecanoyl-acp  (cytosol)

19. Hexadecanoyl-[acyl-carrier protein:malonyl-CoA, EC 1.3.1.10, 2.3.1.85
   NADPH + H+ + (2E)-Hexadecenoyl-[acp] -> NADP + hexadecanoyl-acp  (cytosol)

20. Tetradecanoyl-[acyl-carrier protein]:malonyl-CoA, EC 1.3.1.10, 2.3.1.85
   NADPH + H+ + (2E)-Tetradecenoyl-[acp] -> NADP + Myristoyl-ACP  (cytosol)

21. Dodecanoyl-[acyl-carrier-protein] hydrolase, EC 3.1.2.21, 3.1.2.14
   H2O + Dodecanoyl-ACP -> H+ + ddca + ACP  (cytosol)

22. Dodecanoyl-[acyl-carrier protein]: malonyl-CoA, EC 1.3.1.10, 2.3.1.85
   NADPH + H+ + (2E)-Dodecenoyl-[acp] -> NADP + Dodecanoyl-ACP  (cytosol)

23. fatty-acyl-ACP hydrolase, EC 3.1.2.14, 3.1.2.-
   H2O + Decanoyl-ACP -> H+ + Decanoate + ACP  (cytosol)

24. Decanoyl-[acyl-carrier protein]:malonyl-CoA, EC 1.3.1.10, 2.3.1.85
   NADPH + H+ + (2E)-Decenoyl-[acp] -> NADP + Decanoyl-ACP  (cytosol)

25. butyryl-[acyl-carrier protein]:malonyl-[acyl-carrier-protein], EC 2.3.1.41, 2.3.1.85, 2.3.1.86, 2.3.1.179, 2.3.1.180
   H+ + Butyryl-ACP + Malonyl-acyl-carrierprotein- -> CO2 + 3-Oxohexanoyl-[acp] + ACP  (cytosol)

26. (3R)-3-Hydroxyhexanoyl-[acyl-carrier-protein]:NADP+ oxidoreductase, EC 1.1.1.100, 2.3.1.85, 2.3.1.86
   NADPH + H+ + 3-Oxohexanoyl-[acp] -> NADP + D-3-Hydroxyhexanoyl-[acp]  (cytosol)

27. (3R)-3-Hydroxybutanoyl-[acyl-carrier-protein] hydro-lyase, EC 2.3.1.85, 2.3.1.86, 4.2.1.58
   D-3-Hydroxyhexanoyl-[acp] <-> H2O + (2E)-Hexenoyl-[acp]  (cytosol)

28. Hexanoyl-[acyl-carrier protein]:malonyl-CoA, EC 1.3.1.9, 2.3.1.86
   NADH + H+ + (2E)-Hexenoyl-[acp] -> NAD + Hexanoyl-ACP  (cytosol)

29. hexanoyl-[acyl-carrier protein]:malonyl-[acyl-carrier-protein], EC 2.3.1.41, 2.3.1.85, 2.3.1.86, 2.3.1.179, 2.3.1.180
   H+ + Hexanoyl-ACP + Malonyl-acyl-carrierprotein- -> CO2 + 3-oxooctanoyl-acp + ACP  (cytosol)

30. (3R)-3-Hydroxyoctanoyl-[acyl-carrier-protein]:NADP+ oxidoreductase, EC 1.1.1.100, 2.3.1.85, 2.3.1.86
   NADPH + H+ + 3-oxooctanoyl-acp -> NADP + (R)-3-Hydroxyoctanoyl-[acyl-carrier protein]  (cytosol)

31. (3R)-3-Hydroxybutanoyl-[acyl-carrier-protein] hydro-lyase, EC 2.3.1.85, 2.3.1.86, 4.2.1.58, 4.2.1.59, 4.2.1.61
   (R)-3-Hydroxyoctanoyl-[acyl-carrier protein] <-> H2O + (2E)-Octenoyl-[acp]  (cytosol)

32. Octanoyl-[acyl-carrier protein]:malonyl-CoA, EC 1.3.1.9, 2.3.1.86
   NADH + H+ + (2E)-Octenoyl-[acp] -> NAD + Octanoyl-ACP  (cytosol)

33. fatty-acyl-ACP hydrolase, EC 3.1.2.14, 3.1.2.-
   H2O + Octanoyl-ACP -> H+ + octanoate + ACP  (cytosol)

34. Octanoyl-[acyl-carrier protein]:malonyl-CoA, EC 1.3.1.10, 2.3.1.85
   NADPH + H+ + (2E)-Octenoyl-[acp] -> NADP + Octanoyl-ACP  (cytosol)

35. Hexanoyl-[acyl-carrier protein]:oxoacyl- and enoyl-reducing and, EC 1.3.1.10, 2.3.1.85
   NADPH + H+ + (2E)-Hexenoyl-[acp] -> NADP + Hexanoyl-ACP  (cytosol)

36. Acyl-[acyl-carrier-protein]:malonyl-[acyl-carrier-protein], EC 2.3.1.41, 2.3.1.85, 2.3.1.86, 2.3.1.179, 2.3.1.180
   H+ + Malonyl-acyl-carrierprotein- + Acetyl-ACP -> CO2 + Acetoacetyl-ACP + ACP  (cytosol)

37. (3R)-3-Hydroxybutanoyl-[acyl-carrier protein]:NADP+ oxidoreductase, EC 1.1.1.100, 2.3.1.85, 2.3.1.86
   NADP + (R)-3-Hydroxybutanoyl-[acyl-carrier protein] <-> NADPH + H+ + Acetoacetyl-ACP  (cytosol)

38. Palmitate:CoA ligase (AMP-forming), EC 6.2.1.3
   ATP + CoA + H+ + Palmitate -> PPi + AMP + Palmitoyl-CoA  (cytosol)

39. (3R)-3-Hydroxybutanoyl-[acyl-carrier-protein] hydro-lyase, EC 4.2.1.58
   (R)-3-Hydroxybutanoyl-[acyl-carrier protein] <-> H2O + But-2-enoyl-[acyl-carrier protein]  (cytosol)

40. Butyryl-[acyl-carrier protein]:malonyl-CoA, EC 1.3.1.9, 2.3.1.86
   NADH + H+ + But-2-enoyl-[acyl-carrier protein] -> NAD + Butyryl-ACP  (cytosol)

41. Butyryl-[acyl-carrier protein]:malonyl-CoA, EC 1.3.1.10
   NADPH + H+ + But-2-enoyl-[acyl-carrier protein] -> NADP + Butyryl-ACP  (cytosol)

42. 3oxoacyl-acp reductase (c18:0), EC 1.1.1.100
   NADPH + H+ + 3-Oxostearoyl-[acp] -> NADP + 3-Hydroxystearoyl-[acp]  (cytosol)

43. rxn07579, EC 1.3.1.-
   NADH + H+ + (2E)-Octadecenoyl-[acp] -> NAD + Stearoyl-[acyl-carrier protein]  (cytosol)